Organism: Fusarium pseudograminearum CS3096. Proteins placed by automatic annotation (unreviewed entries).

Other members. Genes: FPSE_01927 (K3VRN7)

Pathway: UMP biosynthesis via salvage pathway (pyrimidine metabolism) in Fusarium pseudograminearum CS3096.
